Organism: Arabidopsis thaliana
Source: MapMan bin assignment (Mercator4 X4, Ensembl Plants 39)

Alcoholic (3):
AT5G01320, PDC2, PDC3

MapMan bin: Carbohydrate metabolism > fermentation
Identifier: 3.9
Parent bin: Carbohydrate metabolism
Child terms with annotated genes: Carbohydrate metabolism > fermentation > alcoholic fermentation (3)
